Organism: Trypanosoma cruzi strain CL Brener. Proteins placed by automatic annotation (unreviewed entries).

Member: ribonucleoside-diphosphate reductase (EC 1.17.4.1). Genes: Tc00.1047053506933.20 (Q4DCB6)
  a 2'-deoxyribonucleoside 5'-diphosphate + [thioredoxin]-disulfide + H2O = a ribonucleoside 5'-diphosphate + [thioredoxin]-dithiol [RHEA:23252]

Pathway: DNA replication (genetic information processing) in Trypanosoma cruzi strain CL Brener.
